Organism: Magnolia biondii
Source: MapMan bin assignment (PLAZA 5.0)

Genes assigned to this bin (1):
- MBI14_g38619_MAGBIO

MapMan bin: External stimuli response > drought > stomatal closure signalling > calcium sensor (CAS)
Identifier: 26.5.1.2
Parent bin: External stimuli response > drought > stomatal closure signalling
